Protein biosynthesis > ribosome biogenesis > small ribosomal subunit (SSU) > SSU processome > pre-40S ribosomal subunit nuclear export
Durio zibethinus, MapMan bin assignment (PLAZA 5.0)

Identifier: 17.1.3.2.2
Parent bin: Protein biosynthesis > ribosome biogenesis > small ribosomal subunit (SSU) > SSU processome
Child terms with annotated genes: Protein biosynthesis > ribosome biogenesis > small ribosomal subunit (SSU) > SSU processome > pre-40S ribosomal subunit nuclear export > export factor (Ltv1) (1); Protein biosynthesis > ribosome biogenesis > small ribosomal subunit (SSU) > SSU processome > pre-40S ribosomal subunit nuclear export > export factor (Dim2) (3); Protein biosynthesis > ribosome biogenesis > small ribosomal subunit (SSU) > SSU processome > pre-40S ribosomal subunit nuclear export > protein kinase (RIO2) (2)

Protein biosynthesis > ribosome biogenesis > small ribosomal subunit (SSU) > SSU processome > pre-40S ribosomal subunit nuclear export > export factor (Ltv1) (1):
- Duzib192G0399

Protein biosynthesis > ribosome biogenesis > small ribosomal subunit (SSU) > SSU processome > pre-40S ribosomal subunit nuclear export > export factor (Dim2) (3):
- Duzib268G1061
- Duzib213G0004
- Duzib170G0574

Protein biosynthesis > ribosome biogenesis > small ribosomal subunit (SSU) > SSU processome > pre-40S ribosomal subunit nuclear export > protein kinase (RIO2) (2):
- Duzib128G0969
- Duzib177G0198
